Organism: Drosophila ananassae. Proteins placed by automatic annotation (unreviewed entries).

Member: diacylglycerol kinase (ATP) (EC 2.7.1.107); acylglycerol kinase (EC 2.7.1.94); ceramide kinase (EC 2.7.1.138). Genes: Dana\GF15762 (GF15762, B3MPP8)
  a 1,2-diacyl-sn-glycerol + ATP = a 1,2-diacyl-sn-glycero-3-phosphate + ADP + H(+) [RHEA:10272]
  1,2-di-(9Z-octadecenoyl)-sn-glycerol + ATP = 1,2-di-(9Z-octadecenoyl)-sn-glycero-3-phosphate + ADP + H(+) [RHEA:40327]
  a monoacylglycerol + ATP = a monoacyl-sn-glycero-3-phosphate + ADP + H(+) [RHEA:19293]
  a 1-acyl-sn-glycerol + ATP = a 1-acyl-sn-glycero-3-phosphate + ADP + H(+) [RHEA:33747]
  1-(5Z,8Z,11Z,14Z-eicosatetraenoyl)-sn-glycerol + ATP = 1-(5Z,8Z,11Z,14Z-eicosatetraenoyl)-sn-glycero-3-phosphate + ADP + H(+) [RHEA:43328]
  a 2-acylglycerol + ATP = a 2-acyl-sn-glycerol 3-phosphate + ADP + H(+) [RHEA:39847]
  an N-acylsphing-4-enine + ATP = an N-acylsphing-4-enine 1-phosphate + ADP + H(+) [RHEA:17929]
  1-(9Z-octadecenoyl)-sn-glycerol + ATP = 1-(9Z-octadecenoyl)-sn-glycero-3-phosphate + ADP + H(+) [RHEA:41079]
  1-hexadecanoyl-sn-glycerol + ATP = 1-hexadecanoyl-sn-glycero-3-phosphate + ADP + H(+) [RHEA:43308]
  N-(hexanoyl)sphing-4-enine + ATP = N-hexanoylsphing-4-enine 1-phosphate + ADP + H(+) [RHEA:43312]
  2-(5Z,8Z,11Z,14Z-eicosatetraenoyl)-glycerol + ATP = 2-(5Z,8Z,11Z,14Z-eicosatetraenoyl)-sn-glycero-3-phosphate + ADP + H(+) [RHEA:43316]
Member: diacylglycerol O-acyltransferase (EC 2.3.1.20); retinol O-fatty-acyltransferase (EC 2.3.1.76). Genes: Dana\GF15369 (GF15369, A0A0P8XVP6)
  1-octadecanoyl-2-(5Z,8Z,11Z,14Z-eicosatetraenoyl)-sn-glycerol + (9Z)-octadecenoyl-CoA = 1-octadecanoyl-2-(5Z,8Z,11Z,14Z)-eicosatetraenoyl-3-(9Z)-octadecenoyl-sn-glycerol + CoA [RHEA:38307]
  hexadecane-1,2-diol + 2 hexadecanoyl-CoA = 1,2-O,O-dihexadecanoyl-1,2-hexadecanediol + 2 CoA [RHEA:38211]
  1,2-di-(9Z-octadecenoyl)-sn-glycerol + (9Z)-octadecenoyl-CoA = 1,2,3-tri-(9Z-octadecenoyl)-glycerol + CoA [RHEA:38219]
  an acyl-CoA + a 1,2-diacyl-sn-glycerol = a triacyl-sn-glycerol + CoA [RHEA:10868]
  hexadecane-1,2-diol + hexadecanoyl-CoA = 2-hydroxyhexadecyl hexadecanoate + CoA [RHEA:38171]
  13-cis-retinol + hexadecanoyl-CoA = 13-cis-retinyl hexadecanoate + CoA [RHEA:55296]
  1,2-di-(9Z-octadecenoyl)-glycerol + (9Z)-octadecenoate + H(+) = 1,2,3-tri-(9Z-octadecenoyl)-glycerol + H2O [RHEA:38379]
  2,3-di-(9Z)-octadecenoyl-sn-glycerol + (9Z)-octadecenoyl-CoA = 1,2,3-tri-(9Z-octadecenoyl)-glycerol + CoA [RHEA:38439]
  all-trans-retinol + an acyl-CoA = an all-trans-retinyl ester + CoA [RHEA:11488]
  1,3-di-(9Z-octadecenoyl)-glycerol + (9Z)-octadecenoyl-CoA = 1,2,3-tri-(9Z-octadecenoyl)-glycerol + CoA [RHEA:38435]
  hexadecan-1-ol + hexadecanoyl-CoA = hexadecyl hexadecanoate + CoA [RHEA:38167]
  2-(9Z-octadecenoyl)-glycerol + (9Z)-octadecenoyl-CoA = 1,2-di-(9Z-octadecenoyl)-sn-glycerol + CoA [RHEA:37911]
  1-(9Z-octadecenoyl)-glycerol + (9Z)-octadecenoyl-CoA = 1,2-di-(9Z-octadecenoyl)-glycerol + CoA [RHEA:37915]
  all-trans-retinol + hexadecanoyl-CoA = all-trans-retinyl hexadecanoate + CoA [RHEA:38175]
  1,2-di-(9Z-octadecenoyl)-sn-glycerol + hexadecanoyl-CoA = 1,2-di-(9Z)-octadecenoyl-3-hexadecanoyl-sn-glycerol + CoA [RHEA:38163]
  2-(9Z-octadecenoyl)-glycerol + hexadecanoyl-CoA = 1-hexadecanoyl-2-(9Z-octadecenoyl)-sn-glycerol + CoA [RHEA:38071]
  1-O-(9Z-octadecenyl)-glycerol + (9Z)-octadecenoyl-CoA = 1-O-(9Z-octadecyl)-3-(9Z-octadecenoyl)-glycerol + CoA [RHEA:55340]
  1-O-(9Z-octadecyl)-3-(9Z-octadecenoyl)-glycerol + (9Z)-octadecenoyl-CoA = 1-O-(9Z-octadecenyl)-2,3-di-(9Z-octadecenoyl)glycerol + CoA [RHEA:55344]
Member: retinol O-fatty-acyltransferase (EC 2.3.1.76); diacylglycerol O-acyltransferase (EC 2.3.1.20). Genes: Dana\GF15369 (GF15369, B3MK43)
  1-octadecanoyl-2-(5Z,8Z,11Z,14Z-eicosatetraenoyl)-sn-glycerol + (9Z)-octadecenoyl-CoA = 1-octadecanoyl-2-(5Z,8Z,11Z,14Z)-eicosatetraenoyl-3-(9Z)-octadecenoyl-sn-glycerol + CoA [RHEA:38307]
  1-O-(9Z-octadecenyl)-glycerol + (9Z)-octadecenoyl-CoA = 1-O-(9Z-octadecyl)-3-(9Z-octadecenoyl)-glycerol + CoA [RHEA:55340]
  2-(9Z-octadecenoyl)-glycerol + hexadecanoyl-CoA = 1-hexadecanoyl-2-(9Z-octadecenoyl)-sn-glycerol + CoA [RHEA:38071]
  all-trans-retinol + an acyl-CoA = an all-trans-retinyl ester + CoA [RHEA:11488]
  hexadecane-1,2-diol + 2 hexadecanoyl-CoA = 1,2-O,O-dihexadecanoyl-1,2-hexadecanediol + 2 CoA [RHEA:38211]
  hexadecan-1-ol + hexadecanoyl-CoA = hexadecyl hexadecanoate + CoA [RHEA:38167]
  1,2-di-(9Z-octadecenoyl)-glycerol + (9Z)-octadecenoate + H(+) = 1,2,3-tri-(9Z-octadecenoyl)-glycerol + H2O [RHEA:38379]
  1,2-di-(9Z-octadecenoyl)-sn-glycerol + hexadecanoyl-CoA = 1,2-di-(9Z)-octadecenoyl-3-hexadecanoyl-sn-glycerol + CoA [RHEA:38163]
  2,3-di-(9Z)-octadecenoyl-sn-glycerol + (9Z)-octadecenoyl-CoA = 1,2,3-tri-(9Z-octadecenoyl)-glycerol + CoA [RHEA:38439]
  1,2-di-(9Z-octadecenoyl)-sn-glycerol + (9Z)-octadecenoyl-CoA = 1,2,3-tri-(9Z-octadecenoyl)-glycerol + CoA [RHEA:38219]
  1-O-(9Z-octadecyl)-3-(9Z-octadecenoyl)-glycerol + (9Z)-octadecenoyl-CoA = 1-O-(9Z-octadecenyl)-2,3-di-(9Z-octadecenoyl)glycerol + CoA [RHEA:55344]
  hexadecane-1,2-diol + hexadecanoyl-CoA = 2-hydroxyhexadecyl hexadecanoate + CoA [RHEA:38171]
  1,3-di-(9Z-octadecenoyl)-glycerol + (9Z)-octadecenoyl-CoA = 1,2,3-tri-(9Z-octadecenoyl)-glycerol + CoA [RHEA:38435]
  an acyl-CoA + a 1,2-diacyl-sn-glycerol = a triacyl-sn-glycerol + CoA [RHEA:10868]
  all-trans-retinol + hexadecanoyl-CoA = all-trans-retinyl hexadecanoate + CoA [RHEA:38175]
  13-cis-retinol + hexadecanoyl-CoA = 13-cis-retinyl hexadecanoate + CoA [RHEA:55296]
  2-(9Z-octadecenoyl)-glycerol + (9Z)-octadecenoyl-CoA = 1,2-di-(9Z-octadecenoyl)-sn-glycerol + CoA [RHEA:37911]
  1-(9Z-octadecenoyl)-glycerol + (9Z)-octadecenoyl-CoA = 1,2-di-(9Z-octadecenoyl)-glycerol + CoA [RHEA:37915]

Pathway: glycerolipid metabolism (lipid metabolism) in Drosophila ananassae.
